Organism: Micromonospora craniellae. Proteins placed by automatic annotation (unreviewed entries).

Sub-pathway: L-tryptophan from chorismate
Step 1 of 5: anthranilate synthase (EC 4.1.3.27). Genes: trpE (D0Q02_06650, A0A372G3A2)
  chorismate + L-glutamine = anthranilate + pyruvate + L-glutamate + H(+) [RHEA:21732]
Step 2 of 5: anthranilate phosphoribosyltransferase (EC 2.4.2.18). Genes: trpD (D0Q02_13930, A0A372FZN5)
  N-(5-phospho-beta-D-ribosyl)anthranilate + diphosphate = 5-phospho-alpha-D-ribose 1-diphosphate + anthranilate [RHEA:11768]
Step 4 of 5: indole-3-glycerol-phosphate synthase (EC 4.1.1.48). Genes: trpC (D0Q02_06665, A0A372G2E2)
  1-(2-carboxyphenylamino)-1-deoxy-D-ribulose 5-phosphate + H(+) = (1S,2R)-1-C-(indol-3-yl)glycerol 3-phosphate + CO2 + H2O [RHEA:23476]
Step 5 of 5: tryptophan synthase (EC 4.2.1.20). Genes: trpB (D0Q02_07875, A0A372G1Y6), trpA (D0Q02_07870, A0A372G2E6), trpB (D0Q02_06670, A0A372G2L5), trpA (D0Q02_06675, A0A372G2P6)
  (1S,2R)-1-C-(indol-3-yl)glycerol 3-phosphate + L-serine = D-glyceraldehyde 3-phosphate + L-tryptophan + H2O [RHEA:10532]

Pathway: L-tryptophan biosynthesis (amino-acid biosynthesis) in Micromonospora craniellae.
